Organism: Streptomyces dysideae. Proteins placed by automatic annotation (unreviewed entries).

Member: ribonucleoside-diphosphate reductase (EC 1.17.4.1). Genes: AQJ91_32420 (A0A101UUB3), AQJ91_32425 (A0A101UUH6)
  a 2'-deoxyribonucleoside 5'-diphosphate + [thioredoxin]-disulfide + H2O = a ribonucleoside 5'-diphosphate + [thioredoxin]-dithiol [RHEA:23252]

Pathway: DNA replication (genetic information processing) in Streptomyces dysideae.
